Bacterial secretion system - Lachnoclostridium sp. YL32
KEGG pathway lacy03070
Organism: Lachnoclostridium sp. YL32 (Prokaryotes > Bacteria > Clostridia > Lachnoclostridium)
The steps and any description are KEGG's general ones. This genome's genes are matched to them by orthology.
Class: Environmental Information Processing > Membrane transport

Genes
- A4V08_08130: preprotein translocase subunit SecG [K03075]
- A4V08_22185: preprotein translocase subunit SecY [K03076]
- A4V08_22035: preprotein translocase subunit YajC [K03210]
- A4V08_32540: preprotein translocase subunit YajC [K03210]
- A4V08_17740: preprotein translocase YidC [K03217]
- A4V08_22305: preprotein translocase subunit SecA [K03070; EC 7.4.2.8]
- A4V08_00980: signal recognition particle-docking protein FtsY [K03110]
- A4V08_00795: signal recognition particle protein [K03106; EC 3.6.5.4]
